Organism: Ramlibacter agri. Proteins placed by automatic annotation (unreviewed entries).

Member: anhydro-N-acetylmuramic acid kinase (EC 2.7.1.170). Genes: anmK (HHL11_26525, A0A848HBA4)
  1,6-anhydro-N-acetyl-beta-muramate + ATP + H2O = N-acetyl-D-muramate 6-phosphate + ADP + H(+) [RHEA:24952]
Member: N-acetylmuramic acid 6-phosphate etherase (EC 4.2.1.126). Genes: murQ (HHL11_15990, A0A848H2R0)
  N-acetyl-D-muramate 6-phosphate + H2O = N-acetyl-D-glucosamine 6-phosphate + (R)-lactate [RHEA:26410]

Pathway: 1,6-anhydro-N-acetylmuramate degradation (amino-sugar metabolism) in Ramlibacter agri.
